# Glucagon signaling pathway - Alexandromys fortis (reed vole)
KEGG pathway mfot04922
Organism: Alexandromys fortis (reed vole) (Eukaryotes > Animals > Mammals > Rodents)
Projected from a reference pathway through KEGG orthologs, so not all of it need apply to this organism.
Class: Organismal Systems > Endocrine system

Glucagon is conventionally regarded as a counterregulatory hormone for insulin and plays a critical anti-hypoglycemic role by maintaining glucose homeostasis in both animals and humans. To increase blood glucose, glucagon promotes hepatic glucose output by increasing glycogenolysis and gluconeogenesis and by decreasing glycogenesis and glycolysis in a concerted fashion via multiple mechanisms. Glucagon also stimulates hepatic mitochondrial beta-oxidation to supply energy for glucose production. Glucagon performs its main effect via activation of adenylate cyclase. The adenylate-cyclase-derived cAMP activates protein kinase A (PKA), which then phosphorylates downstream targets, such as cAMP response element binding protein (CREB) and the bifunctional enzyme 6-phosphofructo-2-kinase/ fructose-2,6-bisphosphatase (one of the isoforms being PFK/FBPase 1, encoded by PFKFB1).

[Interactions and regulation (reference wiring, genes placed by orthology)]
* Akt2/Akt3/Akt1 activates Pde3b.
* Pde3b inhibits 3',5'-Cyclic AMP.
* 3',5'-Cyclic AMP activates Prkaca/Prkacb/126512697 [PKA].
* Prkaca/Prkacb/126512697 [PKA] activates Creb1 group (Creb1, Atf2, Atf4, Creb3l4, Creb3l3, Creb3l1, Creb3l2, Creb3, Creb5), Itpr1/Itpr2/Itpr3, Pfkfb1 and the complex of Phkb group (Phkb, Phka1, Phka2, Phkg1, Phkg2) + Calm3 group (Calm3, Calm2, Calm1, Calml4, 126506775 [CALM], 126506795 [CALM]) by phosphorylation.
* Prkaca/Prkacb/126512697 [PKA] inhibits Sik2, Gys1/Gys2 and Pkm by phosphorylation.
* Prkaca/Prkacb/126512697 [PKA] indirectly activates Ppp4c and Prkaa2 group (Prkaa2, Prkaa1, Prkab2, Prkab1, Prkag2, Prkag3, Prkag1).
* Creb1 group changes state to Creb1 group.
* Ppp4c inhibits Crtc2 by dephosphorylation.
* Crtc2 changes state to Crtc2.
* Sik2 inhibits Crtc2 by phosphorylation.
* Prkaa2 group inhibits Acaca/Acacb by phosphorylation.
* The complex of Phkb group + Calm3 group activates Pygb/Pygm/Pygl by phosphorylation.
* The complex of Creb1 group + Crtc2 + Crebbp/126492110 [EP300] induces expression of Ppargc1a, Sik1, G6pc2/G6pc3/G6pc1, Pck2/Pck1 and Cpt1a/Cpt1b/Cpt1c.
* Ppargc1a changes state to Ppargc1a.
* Sik1 inhibits Crtc2 by phosphorylation.
* Gcg activates Gcgr.
* Gcgr activates 126508019 [GNAS]/126508023 [GNAS] and 126510731 [GNAQ].
* 126510731 [GNAQ] activates Plcb1 group (Plcb1, Plcb4, Plcb2, Plcb3).
* Plcb1 group activates D-myo-Inositol 1,4,5-trisphosphate.
* D-myo-Inositol 1,4,5-trisphosphate activates Itpr1/Itpr2/Itpr3.
* 126508019 [GNAS]/126508023 [GNAS] activates Adcy2.
* Adcy2 activates 3',5'-Cyclic AMP.
* Calcium cation activates Camk2g group (Camk2g, Camk2b, Camk2d, Camk2a) and Ppp3ca group (Ppp3ca, Ppp3cb, Ppp3r1, Ppp3r2).
* Ppp3ca group activates Crtc2 by dephosphorylation.
* Camk2g group indirectly activates Foxo1 by phosphorylation.
* Foxo1 changes state to Foxo1.
* The complex of Ppargc1a + Ppara induces expression of G6pc2/G6pc3/G6pc1, Pck2/Pck1 and Cpt1a/Cpt1b/Cpt1c.
* The complex of Ppargc1a + Foxo1 induces expression of G6pc2/G6pc3/G6pc1, Pck2/Pck1 and Cpt1a/Cpt1b/Cpt1c.
* Malonyl-CoA inhibits Cpt1a/Cpt1b/Cpt1c.
* Prmt1/126514182 [PRMT1] activates Foxo1.
* beta-D-Fructose 2,6-bisphosphate activates Pfkm/Pfkp/Pfkl.
* beta-D-Fructose 2,6-bisphosphate inhibits Fbp1/Fbp2.

[Genes]
* 126493715: L-lactate dehydrogenase C chain-like [K00016; EC 1.1.1.27]
* 126493723: L-lactate dehydrogenase A chain isoform X1 [K00016; EC 1.1.1.27]
* Ldhb (126497326): L-lactate dehydrogenase B chain [K00016; EC 1.1.1.27]
* 126497605: L-lactate dehydrogenase A-like 6A [K00016; EC 1.1.1.27]
* 126505665: L-lactate dehydrogenase A chain-like [K00016; EC 1.1.1.27]
* 126508312: L-lactate dehydrogenase A chain-like [K00016; EC 1.1.1.27]
* Pdha2 (126488334): pyruvate dehydrogenase E1 component subunit alpha, testis-specific form, mitochondrial isoform X1 [K00161; EC 1.2.4.1]
* Pdha1 (126515030): pyruvate dehydrogenase E1 component subunit alpha, somatic form, mitochondrial [K00161; EC 1.2.4.1]
* Pdhb (126513027): pyruvate dehydrogenase E1 component subunit beta, mitochondrial [K00162; EC 1.2.4.1]
* Pygb (126494636): glycogen phosphorylase, brain form [K00688; EC 2.4.1.1]
* Pygm (126498233): glycogen phosphorylase, muscle form [K00688; EC 2.4.1.1]
* Pygl (126508346): glycogen phosphorylase, liver form [K00688; EC 2.4.1.1]
* Gys1 (126488141): LOW QUALITY PROTEIN: glycogen [starch] synthase, muscle [K00693; EC 2.4.1.11]
* Gys2 (126497310): glycogen [starch] synthase, liver [K00693; EC 2.4.1.11]
* Pfkm (126492462): ATP-dependent 6-phosphofructokinase, muscle type isoform X1 [K00850; EC 2.7.1.11]
* Pfkp (126501542): ATP-dependent 6-phosphofructokinase, platelet type isoform X1 [K00850; EC 2.7.1.11]
* Pfkl (126502807): ATP-dependent 6-phosphofructokinase, liver type [K00850; EC 2.7.1.11]
* Phkg1 (126504259): phosphorylase b kinase gamma catalytic chain, skeletal muscle/heart isoform isoform X1 [K00871; EC 2.7.11.19]
* Phkg2 (126515905): phosphorylase b kinase gamma catalytic chain, liver/testis isoform isoform X1 [K00871; EC 2.7.11.19]
* Pkm (126507458): pyruvate kinase PKM isoform X1 [K00873; EC 2.7.1.40]
* G6pc2 (126488450): glucose-6-phosphatase 2 [K01084; EC 3.1.3.9]
* G6pc3 (126510126): glucose-6-phosphatase 3 [K01084; EC 3.1.3.9]
* G6pc1 (126510342): glucose-6-phosphatase catalytic subunit 1 [K01084; EC 3.1.3.9]
* Pck2 (126490883): phosphoenolpyruvate carboxykinase [GTP], mitochondrial isoform X1 [K01596; EC 4.1.1.32]
* Pck1 (126508028): phosphoenolpyruvate carboxykinase, cytosolic [GTP] [K01596; EC 4.1.1.32]
* 126490695: phosphoglycerate mutase 1-like [K01834; EC 5.4.2.11]
* 126497327: phosphoglycerate mutase 1-like [K01834; EC 5.4.2.11]
* 126497977: phosphoglycerate mutase 1-like [K01834; EC 5.4.2.11]
* 126500236: phosphoglycerate mutase 1-like [K01834; EC 5.4.2.11]
* Pgam2 (126500929): phosphoglycerate mutase 2 [K01834; EC 5.4.2.11]
* Pgam1 (126504580): phosphoglycerate mutase 1 [K01834; EC 5.4.2.11]
* Acacb (126487966): acetyl-CoA carboxylase 2 isoform X1 [K01946; EC 6.4.1.2, 6.3.4.14, 2.1.3.15]
* Calm3 (126494792): calmodulin-3 [K02183]
* Calm2 (126504141): calmodulin-2 [K02183]
* 126506775: calmodulin-like protein 3 [K02183]
* 126506795: calmodulin-4-like isoform X1 [K02183]
* Calm1 (126507242): calmodulin-1 [K02183]
* Calml4 (126507402): calmodulin-like protein 4 isoform X1 [K02183]
* Fbp1 (126502652): fructose-1,6-bisphosphatase 1 isoform X1 [K03841; EC 3.1.3.11]
* Fbp2 (126502771): fructose-1,6-bisphosphatase isozyme 2 isoform X1 [K03841; EC 3.1.3.11]
* Prkaca (126487741): cAMP-dependent protein kinase catalytic subunit alpha [K04345; EC 2.7.11.11]
* Prkacb (126512376): cAMP-dependent protein kinase catalytic subunit beta isoform X1 [K04345; EC 2.7.11.11]
* 126512697: cAMP-dependent protein kinase catalytic subunit alpha-like [K04345; EC 2.7.11.11]
* Ppp3ca (126491266): protein phosphatase 3 catalytic subunit alpha [K04348; EC 3.1.3.16]
* Ppp3cb (126491367): serine/threonine-protein phosphatase 2B catalytic subunit beta isoform isoform X1 [K04348; EC 3.1.3.16]
* Atf4 (126515727): cyclic AMP-dependent transcription factor ATF-4 [K04374]
* Atf2 (126487367): cyclic AMP-dependent transcription factor ATF-2 isoform X1 [K04450]
* Akt2 (126492538): RAC-beta serine/threonine-protein kinase [K04456; EC 2.7.11.1]
* Akt3 (126502126): RAC-gamma serine/threonine-protein kinase isoform X1 [K04456; EC 2.7.11.1]
* Akt1 (126509082): RAC-alpha serine/threonine-protein kinase [K04456; EC 2.7.11.1]
* 126492110: histone acetyltransferase p300 [K04498; EC 2.3.1.48]
* Crebbp (126492263): CREB-binding protein isoform X1 [K04498; EC 2.3.1.48]
* Camk2g (126491386): calcium/calmodulin-dependent protein kinase type II subunit gamma isoform X1 [K04515; EC 2.7.11.17]
* Camk2b (126500968): calcium/calmodulin-dependent protein kinase type II subunit beta isoform X1 [K04515; EC 2.7.11.17]
* Camk2d (126501684): calcium/calmodulin-dependent protein kinase type II subunit delta isoform X1 [K04515; EC 2.7.11.17]
* Camk2a (126511114): calcium/calmodulin-dependent protein kinase type II subunit alpha isoform X1 [K04515; EC 2.7.11.17]
* Gcgr (126500417): glucagon receptor [K04583]
* 126508019: guanine nucleotide-binding protein G(s) subunit alpha [K04632]
* 126508023: guanine nucleotide-binding protein G(s) subunit alpha [K04632]
* 126510731: guanine nucleotide-binding protein G(q) subunit alpha [K04634]
* Itpr1 (126490074): inositol 1,4,5-triphosphate receptor type 1 [K04958]
* Itpr2 (126515231): inositol 1,4,5-triphosphate receptor type 2 [K04959]
* Itpr3 (126499493): inositol 1,4,5-triphosphate receptor type 3 [K04960]
* Gcg (126488800): pro-glucagon [K05259]
* Plcb1 (126494829): 1-phosphatidylinositol 4,5-bisphosphate phosphodiesterase beta-1 isoform X1 [K05858; EC 3.1.4.11]
* Plcb4 (126496688): 1-phosphatidylinositol 4,5-bisphosphate phosphodiesterase beta-4 isoform X1 [K05858; EC 3.1.4.11]
* Plcb2 (126496753): 1-phosphatidylinositol 4,5-bisphosphate phosphodiesterase beta-2 isoform X1 [K05858; EC 3.1.4.11]
* Plcb3 (126498359): 1-phosphatidylinositol 4,5-bisphosphate phosphodiesterase beta-3 [K05858; EC 3.1.4.11]
* Creb1 (126508777): cyclic AMP-responsive element-binding protein 1 isoform X1 [K05870]
* Ppp3r1 (126500819): serine/threonine-protein phosphatase 2B regulatory subunit [K06268]
* Ppp3r2 (126509907): serine/threonine-protein phosphatase 2B regulatory subunit [K06268]
* Phkb (126487706): phosphorylase kinase alpha/beta subunit [K07190]
* Phka1 (126493103): phosphorylase kinase alpha/beta subunit [K07190]
* Phka2 (126515024): phosphorylase kinase alpha/beta subunit [K07190]
* Prkaa2 (126498016): 5'-AMP-activated protein kinase catalytic subunit alpha-2 isoform X1 [K07198; EC 2.7.11.31]
* Prkaa1 (126499666): 5'-AMP-activated protein kinase catalytic subunit alpha-1 isoform X1 [K07198; EC 2.7.11.31]
* Prkab2 (126490093): 5'-AMP-activated protein kinase subunit beta-2 isoform X1 [K07199]
* Prkab1 (126511686): 5'-AMP-activated protein kinase subunit beta-1 [K07199]
* Prkag2 (126489412): 5'-AMP-activated protein kinase subunit gamma-2 isoform X1 [K07200]
* Prkag3 (126492941): 5'-AMP-activated protein kinase subunit gamma-3 [K07200]
* Prkag1 (126493763): 5'-AMP-activated protein kinase subunit gamma-1 [K07200]
* Foxo1 (126499179): forkhead box protein O1 [K07201]
* Ppargc1a (126506240): peroxisome proliferator-activated receptor gamma coactivator 1-alpha [K07202]
* Ppara (126491970): peroxisome proliferator-activated receptor alpha [K07294]
* Slc2a1 (126513152): solute carrier family 2, facilitated glucose transporter member 1 [K07299]
* Slc2a2 (126501434): MFS transporter, SP family, solute carrier family 2 (facilitated glucose transporter), member 2 [K07593]
* Adcy2 (126503179): adenylate cyclase type 2 [K08042; EC 4.6.1.1]
* Cpt1a (126498390): carnitine O-palmitoyltransferase 1, liver isoform [K08765; EC 2.3.1.21]
* Creb5 (126509567): cyclic AMP-responsive element-binding protein 5 isoform X1 [K09047]
* Creb3l4 (126486506): cyclic AMP-responsive element-binding protein 3-like protein 4 isoform X1 [K09048]
* Creb3l3 (126489302): cyclic AMP-responsive element-binding protein 3-like protein 3 [K09048]
* Creb3l1 (126489793): cyclic AMP-responsive element-binding protein 3-like protein 1 isoform X1 [K09048]
* Creb3l2 (126505257): cyclic AMP-responsive element-binding protein 3-like protein 2 isoform X1 [K09048]
* Creb3 (126509830): cyclic AMP-responsive element-binding protein 3 [K09048]
* Acaca (126487013): acetyl-CoA carboxylase 1 isoform X1 [K11262; EC 6.4.1.2, 6.3.4.14, 2.1.3.15]
* Sirt1 (126500845): NAD-dependent protein deacetylase sirtuin-1 isoform X1 [K11411; EC 2.3.1.286]
* Prmt1 (126488208): protein arginine N-methyltransferase 1 isoform X1 [K11434; EC 2.1.1.319]
* 126514182: protein arginine N-methyltransferase 1-like [K11434; EC 2.1.1.319]
* Gck (126500978): hexokinase-4 isoform X1 [K12407; EC 2.7.1.2]
* Pde3b (126502284): cGMP-inhibited 3',5'-cyclic phosphodiesterase 3B [K13296; EC 3.1.4.17]
* Ppp4c (126515975): serine/threonine-protein phosphatase 4 catalytic subunit isoform X1 [K15423; EC 3.1.3.16]
* Sik2 (126510087): serine/threonine-protein kinase SIK2 isoform X1 [K16311; EC 2.7.11.1]
* Crtc2 (126516089): CREB-regulated transcription coactivator 2 [K16333]
* Sik1 (126501097): serine/threonine-protein kinase SIK1 [K19008; EC 2.7.11.1]
* Pfkfb1 (126492165): 6-phosphofructo-2-kinase/fructose-2, 6-bisphosphatase 1 isoform X1 [K19028; EC 2.7.1.105, 3.1.3.46]
* Cpt1b (126493333): carnitine O-palmitoyltransferase 1, muscle isoform [K19523; EC 2.3.1.21]
* Cpt1c (126488168): carnitine O-palmitoyltransferase 1, brain isoform isoform X1 [K19524; EC 2.3.1.21]
